MapMan bin: RNA processing > RNA splicing > spliceosome-associated non-snRNP factors > RS31/40/41 splicing factor
Species: Arabidopsis thaliana
Database: MapMan bin assignment (Mercator4 X4, Ensembl Plants 39)
Identifier: 16.4.6.3
Parent bin: RNA processing > RNA splicing > spliceosome-associated non-snRNP factors

Genes assigned to this bin (4):
RS31 RS41 RS31a RS40
